Organism: Anaerocolumna cellulosilytica SN021, genome GCF_014218335.1 (Clostridia); 8 of 10 orthologous groups of one pathway present.

- ThrA, Homoserine dehydrogenase (COG0460; EC 1.1.1.3): acsn021_RS21050 (WP_184091937.1, 405 aa)
- MetA, Homoserine O-succinyltransferase (COG1897; EC 2.3.1.46): acsn021_RS12335 (WP_184088849.1, 301 aa)
- MetC, Cystathionine gamma-synthase (COG0626; EC 2.5.1.48): acsn021_RS16835 (WP_184093690.1, 377 aa), acsn021_RS17270 (WP_184092276.1, 361 aa)
- MET17, O-acetylhomoserine sulfhydrylase (COG2873; EC 2.5.1.49): acsn021_RS04505 (WP_184090321.1, 428 aa)
- MetE, Methionine synthase II (cobalamin-independent) (COG0620; EC 2.1.1.14): acsn021_RS15540 (WP_184096111.1, 370 aa)
- MetH1, Methionine synthase I (cobalamin-dependent), methyltransferase domain (COG0646; EC 2.1.1.13): acsn021_RS06415 (WP_184092901.1, 593 aa), acsn021_RS06430 (WP_184092898.1, 823 aa)
- MetH2, Methionine synthase I, cobalamin-binding domain (COG1410; EC 2.1.1.13): acsn021_RS06430 (WP_184092898.1, 823 aa)
- MetK, S-adenosylmethionine synthetase (COG0192; EC 2.5.1.6): acsn021_RS08570 (WP_184091410.1, 407 aa), acsn021_RS22195 (WP_184092752.1, 395 aa)
Not found in this genome: MET2 (COG2021), MetK2 (COG1812)

Pathway or system: Methionine biosynthesis.
